One subsystem of KBase model GCF_000021965.1, a genome-scale metabolic model of Methanosphaerula palustris E1-9c: 4 reactions and 7 genes.
The model file names no subsystems; reactions are grouped by the subsystem or pathway that their identifiers have in BiGG, VMH, KEGG or MetaCyc, so a group may be only a fragment of its pathway.

reaction | equation | compartment | EC | gene rule | PMID
ATP:D-fructose-1-phosphate 6-phosphotransferase | ATP + D-fructose-1-phosphate <=> ADP + H+ + D-fructose-1,6-bisphosphate | cytosol | 2.7.1.56 | pfkB [MPAL_RS08525] | -
D-Mannose 6-phosphate 1,6-phosphomutase | D-mannose-6-phosphate <=> D-Mannose1-phosphate | cytosol | 5.4.2.8 | MPAL_RS07135 and MPAL_RS01610 and glmM [MPAL_RS02465] | -
GDP:D-mannose-1-phosphate guanylyltransferase | GDP + D-Mannose1-phosphate <=> Phosphate + GDP-mannose | cytosol | 2.7.7.22 | MPAL_RS00610 | -
GDP-mannose 4,6-hydro-lyase (GDP-4-dehydro-6-deoxy-D-mannose-forming) | GDP-mannose => H2O + GDP-4-dehydro-D-rhamnose | cytosol | 4.2.1.47 | MPAL_RS10915 and gmd [MPAL_RS10640] | -

Genes: MPAL_RS10915, gmd, pfkB, MPAL_RS00610, MPAL_RS07135, MPAL_RS01610, glmM

Subsystem: Fructose and mannose metabolism